UDP-N-acetyl-alpha-D-glucosamine biosynthesis in Pacificimonas flava

Class: Nucleotide-sugar biosynthesis. Proteins placed by automatic annotation (unreviewed entries).

Sub-pathway: UDP-N-acetyl-alpha-D-glucosamine from N-acetyl-alpha-D-glucosamine 1-phosphate
Step 1 of 1: UDP-N-acetylglucosamine diphosphorylase (EC 2.7.7.23); glucosamine-1-phosphate N-acetyltransferase (EC 2.3.1.157). Genes: glmU (C725_0156, M2TQZ9), glmU (B5C34_11120, A0A219B6H7)
  N-acetyl-alpha-D-glucosamine 1-phosphate + UTP + H(+) = UDP-N-acetyl-alpha-D-glucosamine + diphosphate [RHEA:13509]
  alpha-D-glucosamine 1-phosphate + acetyl-CoA = N-acetyl-alpha-D-glucosamine 1-phosphate + CoA + H(+) [RHEA:13725]
